(S)-allantoin degradation in Cordyceps militaris CM01

Class: Nitrogen metabolism. Proteins placed by automatic annotation (unreviewed entries).

Sub-pathway: allantoate from (S)-allantoin
Step 1 of 1: allantoinase (EC 3.5.2.5). Genes: CCM_00497 (G3J4C1)
  (S)-allantoin + H2O = allantoate + H(+) [RHEA:17029]
